Organism: Rhizobium gallicum bv. gallicum R602sp. Proteins placed by automatic annotation (unreviewed entries).

Sub-pathway: CDP-diacylglycerol from sn-glycerol 3-phosphate
Step 3 of 3: phosphatidate cytidylyltransferase (EC 2.7.7.41). Genes: cdsA (RGR602_CH01810, A0A0B4X3N2)
  a 1,2-diacyl-sn-glycero-3-phosphate + CTP + H(+) = a CDP-1,2-diacyl-sn-glycerol + diphosphate [RHEA:16229]

Pathway: CDP-diacylglycerol biosynthesis (phospholipid metabolism) in Rhizobium gallicum bv. gallicum R602sp.
